Gut microbiome atlas model msp_0753: genome-scale metabolic model of unclassified Muribaculaceae (metagenomic species pangenome msp_0753)
An automatically built model of a metagenomic species pangenome from the Human Gut Microbiome Atlas. It has no gene rules.

The model has 1575 reactions, 1562 metabolites and 0 genes. Metabolites by compartment: cytosol 1417, boundary 144, extracellularC 1.
The model file names no subsystems; reactions are grouped by the subsystem or pathway that their identifiers have in BiGG, VMH, KEGG or MetaCyc, so a group may be only a fragment of its pathway.

Subsystems (reactions, genes):
- Reactions with no subsystem: 489, 0
- Transport: 155, 0
- Exchange and demand reactions: 136, 0
- Purine metabolism: 63, 0
- Pyrimidine metabolism: 45, 0
- Fatty acid biosynthesis: 33, 0
- Glycine, serine and threonine metabolism: 25, 0
- Cysteine and methionine metabolism: 23, 0
- Glycolysis / Gluconeogenesis: 20, 0
- Porphyrin and chlorophyll metabolism: 19, 0
- Pentose and glucuronate interconversions: 19, 0
- Aminoacyl-tRNA biosynthesis: 18, 0
- Starch and sucrose metabolism: 17, 0
- Galactose metabolism: 17, 0
- One carbon pool by folate: 16, 0
- Terpenoid backbone biosynthesis: 16, 0
- Lipopolysaccharide biosynthesis: 16, 0
- Pentose phosphate pathway: 15, 0
- Nicotinate and nicotinamide metabolism: 14, 0
- Alanine, aspartate and glutamate metabolism: 14, 0
- Phenylalanine, tyrosine and tryptophan biosynthesis: 14, 0
- Ubiquinone and other terpenoid-quinone biosynthesis: 13, 0
- Amino sugar and nucleotide sugar metabolism: 12, 0
- Folate biosynthesis: 12, 0
- Arginine and proline metabolism: 11, 0
- Lysine biosynthesis: 11, 0
- Fructose and mannose metabolism: 11, 0
- Drug metabolism - other enzymes: 11, 0
- Pantothenate and CoA biosynthesis: 10, 0
- Histidine metabolism: 10, 0
- Fatty Acid Degradation: 10, 0
- Riboflavin metabolism: 9, 0
- Pyruvate metabolism: 9, 0
- Glyoxylate and dicarboxylate metabolism: 9, 0
- Glycerophospholipid metabolism: 9, 0
- Glycerolipid metabolism: 9, 0
- Butanoate metabolism: 9, 0
- Peptidoglycan biosynthesis: 9, 0
- Thiamine metabolism: 8, 0
- Valine, leucine and isoleucine degradation: 8, 0
- Primary bile acid biosynthesis: 8, 0
- Methane metabolism: 7, 0
- Vitamin B6 metabolism: 7, 0
- Streptomycin biosynthesis: 7, 0
- Tryptophan metabolism: 7, 0
- Steroid hormone biosynthesis: 7, 0
- Nitrogen metabolism: 6, 0
- Phenylalanine metabolism: 6, 0
- Inositol phosphate metabolism: 6, 0
- Glutathione metabolism: 5, 0
- Citrate cycle (TCA cycle): 5, 0
- Propanoate metabolism: 5, 0
- Biotin metabolism: 5, 0
- Sphingolipid metabolism: 5, 0
- Cyanoamino acid metabolism: 5, 0
- Chloroalkane and chloroalkene degradation: 5, 0
- D-Glutamine and D-glutamate metabolism: 4, 0
- beta-Alanine metabolism: 4, 0
- Sulfur metabolism: 4, 0
- Valine, leucine and isoleucine biosynthesis: 4, 0
- Ascorbate and aldarate metabolism: 4, 0
- Taurine and hypotaurine metabolism: 3, 0
- Phosphonate and phosphinate metabolism: 3, 0
- Styrene degradation: 3, 0
- Ether lipid metabolism: 3, 0
- Lipoic acid metabolism: 3, 0
- alpha-Linolenic acid metabolism: 3, 0
- D-Alanine metabolism: 2, 0
- Carbon fixation in photosynthetic organisms: 2, 0
- Synthesis and degradation of ketone bodies: 2, 0
- L-idonate degradation: 2, 0
- Benzoate degradation: 2, 0
- Tyrosine metabolism: 2, 0
- Lysine degradation: 2, 0
- Selenocompound metabolism: 2, 0
- Phenylpropanoid biosynthesis: 2, 0
- Aminobenzoate degradation: 2, 0
- Butirosin and neomycin biosynthesis: 2, 0
- Polyketide sugar unit biosynthesis: 2, 0
- Naphthalene degradation: 2, 0
- Arachidonic acid metabolism: 2, 0
- (aminomethyl)phosphonate degradation: 1, 0
- pyruvate fermentation to acetate and lactate I: 1, 0
- superoxide radicals degradation: 1, 0
- glucose and glucose-1-phosphate degradation: 1, 0
- superpathway of chorismate metabolism: 1, 0
- S-methyl-5-thio-alpha-D-ribose 1-phosphate degradation II: 1, 0
- glycerol degradation V: 1, 0
- superpathway of (Kdo)2-lipid A biosynthesis: 1, 0
- sedoheptulose bisphosphate bypass: 1, 0
- L-lysine biosynthesis I: 1, 0
- L-cysteine degradation III: 1, 0
- D-Arginine and D-ornithine metabolism: 1, 0
- lactose degradation II: 1, 0
- Dioxin degradation: 1, 0
- Ethylbenzene degradation: 1, 0
- Atrazine degradation: 1, 0
- poly(ribitol phosphate) wall teichoic acid biosynthesis I (B. subtilis): 1, 0
- Xylene degradation: 1, 0
- Limonene and pinene degradation: 1, 0
- Biosynthesis of ansamycins: 1, 0
- Caprolactam degradation: 1, 0
- colanic acid building blocks biosynthesis: 1, 0
- oxalate degradation II: 1, 0
- long-chain fatty acid activation: 1, 0
- N-Glycan biosynthesis: 1, 0
- S-adenosyl-L-methionine cycle I: 1, 0
- Glycosphingolipid biosynthesis - ganglio series: 1, 0
- Penicillin and cephalosporin biosynthesis: 1, 0
- UREA CYCLE: 1, 0
- Biosynthesis of unsaturated fatty acids: 1, 0
- enterobacterial common antigen biosynthesis: 1, 0
- superpathway of cytosolic glycolysis (plants), pyruvate dehydrogenase and TCA cycle: 1, 0
- superpathway of fatty acid biosynthesis II (plant): 1, 0
- spermine and spermidine degradation I: 1, 0
- Flavone and flavonol biosynthesis: 1, 0
- sulfide oxidation III (persulfide dioxygenase): 1, 0
- ketogluconate metabolism: 1, 0
- ATP biosynthesis: 1, 0
- L-leucine degradation I: 1, 0

Biomass reaction Biomass_Bacteria: 54.613 H2O + 59.98 ATP + 0.001787 NAD + 4.5e-05 NADH + 0.000335 NADPH + 0.000112 NADP + 0.000168 CoA + 0.01128 NH3 + 0.000223 FAD + 0.000223 Pyridoxal phosphate + 0.000223 S-Adenosyl-L-methionine + 0.000279 Acetyl-CoA + 0.2557 L-Glutamate + 0.000223 Heme + 0.003008 Mn2+ + 0.5953 Glycine + 0.003008 Zn2+ + 0.4991 L-Alanine + 0.2091 GTP + 0.3334 L-Lysine + 0.2342 L-Aspartate + 0.000223 GSH + 0.00376 Sulfate + 0.2874 L-Arginine + 0.1298 CTP + 0.2557 L-Glutamine + 0.2097 L-Serine + 0.000223 TPP + 0.003008 Cu2+ + 0.1493 L-Methionine + 0.1401 UTP + 0.004512 Ca2+ + 0.05523 L-Tryptophan + 0.18 L-Phenylalanine + 0.134 L-Tyrosine + 3.1e-05 Malonyl-CoA + 9.8e-05 Succinyl-CoA + 0.08899 L-Cysteine + 0.000223 Tetrahydrofolate + 0.004512 Cl- + 0.4378 L-Leucine + 0.02481 dATP + 0.03327 Putrescine + 0.0921 L-Histidine + 0.000223 5-10-Methylenetetrahydrofolate + 0.2148 L-Proline + 0.2342 L-Asparagine + 0.003008 Co2+ + 0.4119 L-Valine + 0.2465 L-Threonine + 0.000223 10-Formyltetrahydrofolate + 0.000223 Chorismate + 0.000223 Riboflavin + 0.02561 dGTP + 0.007519 Mg + 0.006744 Spermidine + 0.2823 L-Isoleucine + 0.000223 5-Methyltetrahydrofolate + 0.02561 dCTP + 0.02481 TTP + 0.000223 Siroheme + 5.5e-05 Bactoprenyl diphosphate + 0.006767 Fe2+ + 0.006767 fe3 + 0.001345 two linked disacharide tripeptide murein units (uncrosslinked, middle of chain) + 0.000605 two disacharide linked murein units, tripeptide crosslinked tetrapeptide (A2pm->D-ala) (middle of chain) + 0.005381 two linked disacharide tetrapeptide murein units (uncrosslinked, middle of chain) + 0.005448 two disacharide linked murein units, tetrapeptide corsslinked tetrapeptide (A2pm->D-ala) (middle of chain) + 0.000673 three disacharide linked murein units (tetrapeptide crosslinked tetrapeptide (A2pm->D-ala) & tetrapeptide corsslinked tetrapeptide (A2pm->D-ala)) (middle of chain) => 59.81 ADP + 58.8062 Phosphate + 0.7498 PPi + 59.81 H+ + Biomass